Purine and Pyrimidine Biosynthesis in Lactobacillus farraginis DSM 18382 JCM 14108
Subsystem of EMBL GEMs Lactobacillus farraginis DSM 18382 JCM 14108, a genome-scale metabolic model of Lactobacillus farraginis DSM 18382 JCM 14108. It holds 21 reactions and 16 genes.
The model file names no subsystems; reactions are grouped by the subsystem or pathway that their identifiers have in BiGG, VMH, KEGG or MetaCyc, so a group may be only a fragment of its pathway.

reaction | equation | compartment | EC | gene rule | PMID
Phosphoribosylaminoimidazole carboxylase (mutase rxn) | 5-amino-1-(5-phospho-D-ribosyl)imidazole-4-carboxylate ⇌ 5-phosphoribosyl-5-carboxyaminoimidazole | cytosol | 5.4.99.18 | WP_035179283.1 or WP_035180624.1 | -
Aspartate carbamoyltransferase | L-Aspartate + Carbamoyl phosphate → N-Carbamoyl-L-aspartate + H+ + Phosphate | cytosol | 2.1.3.2 | WP_035178389.1 | -
Dihydroorotase | (S)-Dihydroorotate + H2O ⇌ N-Carbamoyl-L-aspartate + H+ | cytosol | 3.5.2.3 | WP_035178387.1 | -
CTP synthase (glutamine) | ATP + L-Glutamine + H2O + UTP → ADP + CTP + L-Glutamate + 2 H+ + Phosphate | cytosol | 6.3.4.2 | WP_035179046.1 | -
Dihydoorotic acid dehydrogenase  irreversible | (S)-Dihydroorotate + O2 → Hydrogen peroxide + Orotate | cytosol | 1.3.99.11 | - | -
Orotate phosphoribosyltransferase | Orotidine 5'-phosphate + Diphosphate ⇌ Orotate + 5-Phospho-alpha-D-ribose 1-diphosphate | cytosol | 2.4.2.10 | WP_035181004.1 | -
Glutamine phosphoribosyldiphosphate amidotransferase | L-Glutamine + H2O + 5-Phospho-alpha-D-ribose 1-diphosphate → L-Glutamate + Diphosphate + 5-Phospho-beta-D-ribosylamine | cytosol | 2.4.2.14 | WP_035180597.1 | -
Phosphoribosylglycinamide synthase | ATP + Glycine + 5-Phospho-beta-D-ribosylamine ⇌ ADP + N1-(5-Phospho-D-ribosyl)glycinamide + H+ + Phosphate | cytosol | 6.3.4.13 | WP_035180593.1 | -
Phosphoribosylglycinamide formyltransferase | 10-Formyltetrahydrofolate + N1-(5-Phospho-D-ribosyl)glycinamide ⇌ N2-Formyl-N1-(5-phospho-D-ribosyl)glycinamide + H+ + 5,6,7,8-Tetrahydrofolate | cytosol | 2.1.2.2 | - | -
Phosphoribosylaminoimidazolecarboxamide formyltransferase | 10-Formyltetrahydrofolate + 5-Amino-1-(5-Phospho-D-ribosyl)imidazole-4-carboxamide ⇌ 5-Formamido-1-(5-phospho-D-ribosyl)imidazole-4-carboxamide + 5,6,7,8-Tetrahydrofolate | cytosol | 2.1.2.3 | WP_035180594.1 | -
IMP cyclohydrolase | H2O + IMP ⇌ 5-Formamido-1-(5-phospho-D-ribosyl)imidazole-4-carboxamide | cytosol | 3.5.4.10 | WP_035180594.1 | -
GAR transformylase-T | ATP + Formate + N1-(5-Phospho-D-ribosyl)glycinamide → ADP + N2-Formyl-N1-(5-phospho-D-ribosyl)glycinamide + H+ + Phosphate | cytosol | 2.1.2.- | - | -
Orotidine-5'-phosphate decarboxylase | H+ + Orotidine 5'-phosphate → CO2 + UMP | cytosol | 4.1.1.23 | WP_035181003.1 | -
Phosphoribosylaminoimidazole synthase | ATP + 2-(Formamido)-N1-(5-phospho-D-ribosyl)acetamidine → ADP + 5-amino-1-(5-phospho-D-ribosyl)imidazole + 2 H+ + Phosphate | cytosol | 6.3.3.1 | WP_035180595.1 | -
Phosphoribosylaminoimidazole carboxylase | 5-amino-1-(5-phospho-D-ribosyl)imidazole + ATP + Bicarbonate → 5-phosphoribosyl-5-carboxyaminoimidazole + ADP + H+ + Phosphate | cytosol | 6.3.4.18 | WP_035179283.1 | -
Phosphoribosylaminoimidazolesuccinocarboxamide synthase | 5-amino-1-(5-phospho-D-ribosyl)imidazole-4-carboxylate + L-Aspartate + ATP → (S)-2-[5-Amino-1-(5-phospho-D-ribosyl)imidazole-4-carboxamido]succinate + ADP + H+ + Phosphate | cytosol | 6.3.2.6 | WP_035180603.1 | -
Adenylosuccinate lyase | (S)-2-[5-Amino-1-(5-phospho-D-ribosyl)imidazole-4-carboxamido]succinate ⇌ 5-Amino-1-(5-Phospho-D-ribosyl)imidazole-4-carboxamide + Fumarate | cytosol | 4.3.2.2 | - | -
Guanylate kinase  GMPdATP | DATP + GMP ⇌ DADP + GDP | cytosol | 2.7.4.8 | WP_035179711.1 | -
GMP reductase | GMP + 2 H+ + NADPH → IMP + NADP+ + Ammonium | cytosol | 1.7.1.7 | WP_035179556.1 | -
IMP dehydrogenase | H2O + IMP + NAD+ → H+ + NADH + Xanthosine 5'-phosphate | cytosol | 1.1.1.205 | WP_035180672.1 | -
GMP synthase | ATP + L-Glutamine + H2O + Xanthosine 5'-phosphate → AMP + L-Glutamate + GMP + 2 H+ + Diphosphate | cytosol | 6.3.5.2 | WP_035179497.1 | -

Genes: WP_035180594.1, WP_035179283.1, WP_035180624.1, WP_035178389.1, WP_035179046.1, WP_035178387.1, WP_035179711.1, WP_035180597.1, WP_035179556.1, WP_035179497.1, WP_035180672.1, WP_035181003.1, WP_035181004.1, WP_035180593.1, WP_035180595.1, WP_035180603.1